Gut microbiome atlas model msp_1978: Peptidoglycan biosynthesis
Organism: unclassified Bacteroidales (metagenomic species pangenome msp_1978)
9 reactions.
The model file names no subsystems; reactions are grouped by the subsystem or pathway that their identifiers have in BiGG, VMH, KEGG or MetaCyc, so a group may be only a fragment of its pathway.

1. UDP-N-acetylmuramoyl-L-alanyl-D-glutamyl-L-lysine:alanyl-D-alanine, EC 6.3.2.10
   ATP + Ala-Ala + UDP-N-acetylmuramoyl-L-alanyl-D-glutamyl-L-lysine -> ADP + Phosphate + H+ + UDP-N-acetylmuramoyl-L-alanyl-D-glutamyl-L-lysyl-D-alanyl-D-alanine  (cytosol)

2. UDP-N-acetylmuramoyl-L-alanyl-D-glutamyl-L-lysine:alanyl-D-alanine, EC 6.3.2.10
   ATP + Ala-Ala + UDP-N-acetylmuramoyl-L-alanyl-gamma-D-glutamyl-L-lysine -> ADP + Phosphate + H+ + UDPMurAc(oyl-L-Ala-D-gamma-Glu-L-Lys-D-Ala-D-Ala)  (cytosol)

3. UDPMurAc(oyl-L-Ala-D-gamma-Glu-L-Lys-D-Ala-D-Ala):undecaprenyl-, EC 2.7.8.13
   Undecaprenylphosphate + UDPMurAc(oyl-L-Ala-D-gamma-Glu-L-Lys-D-Ala-D-Ala) <-> UMP + MurAc(oyl-L-Ala-D-gamma-Glu-L-Lys-D-Ala-D-Ala)-diphospho- undecaprenol  (cytosol)

4. UDPMurAc(oyl-L-Ala-D-gamma-Glu-L-Lys-D-Ala-D-Ala):undecaprenyl-, EC 2.7.8.13
   Undecaprenylphosphate + UDP-N-acetylmuramoyl-L-alanyl-D-glutamyl-6-carboxy-L-lysyl-D-alanyl- D-alanine <-> UMP + Undecaprenyl-diphospho-N-acetylmuramoyl-L-alanyl-D-glutamyl-meso-2-6-diaminopimeloyl-D-alanyl-D-alanine  (cytosol)

5. UDP-N-acetylglucosamine-N-acetylmuramyl-(pentapeptide)pyrophosphoryl-undecaprenol N-acetylglucosamine transferase, EC 2.4.1.227
   UDP-N-acetylglucosamine + Undecaprenyl-diphospho-N-acetylmuramoyl-L-alanyl-D-glutamyl-meso-2-6-diaminopimeloyl-D-alanyl-D-alanine <-> UDP + Undecaprenyl-diphospho-N-acetylmuramoyl--N-acetylglucosamine-L-ala-D-glu-meso-2-6-diaminopimeloyl-D-ala-D-ala  (cytosol)

6. UDP-N-acetylglucosamine-N-acetylmuramyl-(pentapeptide)pyrophosphoryl-undecaprenol N-acetylglucosamine transferase, EC 2.4.1.227
   UDP-N-acetylglucosamine + MurAc(oyl-L-Ala-D-gamma-Glu-L-Lys-D-Ala-D-Ala)-diphospho- undecaprenol <-> UDP + Undecaprenyl-diphospho-N-acetylmuramoyl-(N-acetylglucosamine)-L-alanyl-gamma-D-glutamyl-L-lysyl-D-alanyl-D-alanine  (cytosol)

7. Undecaprenyl-diphospho-N-acetylmuramoyl-(N-acetylglucosamine)-, EC 6.3.1.2
   ATP + NH3 + Undecaprenyl-diphospho-N-acetylmuramoyl-(N-acetylglucosamine)-L-alanyl-gamma-D-glutamyl-L-lysyl-D-alanyl-D-alanine -> ADP + Phosphate + H+ + Undecaprenyl-diphospho-N-acetylmuramoyl-(N-acetylglucosamine)-L-alanyl-D-isoglutaminyl-L-lysyl-D-alanyl-D-alanine  (cytosol)

8. ATP:undecaprenol phosphotransferase, EC 2.7.1.66
   ATP + Undecaprenol -> ADP + Undecaprenylphosphate  (cytosol)

9. Undecaprenyl-diphosphate phosphohydrolase, EC 3.6.1.27
   H2O + Bactoprenyl diphosphate -> Phosphate + H+ + Undecaprenylphosphate  (cytosol)